EMBL GEMs Vibrio proteolyticus NBRC 13287: Methylglyoxal Metabolism
Organism: Vibrio proteolyticus NBRC 13287
5 reactions and 10 genes.
The model file names no subsystems; reactions are grouped by the subsystem or pathway that their identifiers have in BiGG, VMH, KEGG or MetaCyc, so a group may be only a fragment of its pathway.

- H+ + D-Lactaldehyde + NADH <=> (R)-Propane-1,2-diol + NAD+ in the cytosol. Lacaldehyde reductase (R-propane-1,2-diol forming) (EC 1.1.1.77), encoded by WP_040902123.1.
- Dihydroxyacetone phosphate => Methylglyoxal + Phosphate in the cytosol. Methylglyoxal synthase (EC 4.2.3.3), encoded by WP_021705246.1 or WP_021707314.1 (can also be spontaneous).
- H+ + Methylglyoxal + NADPH => Acetol + NADP+ in the cytosol. Aldose reductase (methylglyoxal) (EC 1.1.1.-), encoded by WP_021705643.1 or WP_021706172.1 or WP_021706757.1.
- Reduced glutathione + Methylglyoxal => (R)-S-Lactoylglutathione in the cytosol. Lactoylglutathione lyase (EC 4.4.1.5), encoded by WP_021703817.1 or WP_021706358.1.
- H2O + (R)-S-Lactoylglutathione => Reduced glutathione + H+ + D-Lactate in the cytosol. Hydroxyacylglutathione hydrolase (EC 3.1.2.6), encoded by WP_021703594.1 or WP_021705822.1.